Organism: Triticum turgidum
Source: MapMan bin assignment (PLAZA 5.0)

Transcription factor protease (2):
TRITD7Bv1G008650, TRITD7Av1G036750

Transcription factor protease (2):
TRITD3Av1G157400, TRITD3Bv1G137950

Transcription factor (4):
TRITD1Av1G163570, TRITD1Bv1G149490, TRITD2Av1G040280, TRITD2Bv1G054350

Regulatory co-chaperone (9):
TRITD1Av1G033000, TRITD4Av1G163640, TRITD4Av1G261290, TRITD4Bv1G094680, TRITD5Av1G020500, TRITD6Av1G150710, TRITD7Av1G001430, TRITD7Av1G077820, TRITD7Bv1G167320

MapMan bin: Multi-process regulation > UPR (Unfolded Protein Response) signalling > S1P/S2P-bZIP17/28 pathway
Identifier: 27.11.2
Parent bin: Multi-process regulation > UPR (Unfolded Protein Response) signalling
Child terms with annotated genes: Multi-process regulation > UPR (Unfolded Protein Response) signalling > S1P/S2P-bZIP17/28 pathway > transcription factor protease (S1P) (2); Multi-process regulation > UPR (Unfolded Protein Response) signalling > S1P/S2P-bZIP17/28 pathway > transcription factor protease (S2P) (2); Multi-process regulation > UPR (Unfolded Protein Response) signalling > S1P/S2P-bZIP17/28 pathway > transcription factor (bZIP17/28) (4); Multi-process regulation > UPR (Unfolded Protein Response) signalling > S1P/S2P-bZIP17/28 pathway > regulatory co-chaperone (BAG7) (9)
